Chorismate biosynthesis in Paracoccus aurantiacus

Class: Metabolic intermediate biosynthesis. Proteins placed by automatic annotation (unreviewed entries).

Sub-pathway: chorismate from D-erythrose 4-phosphate and phosphoenolpyruvate
Step 2 of 7: 3-dehydroquinate synthase (EC 4.2.3.4). Genes: aroB (FQV27_01625, A0A5C6S7V3)
  7-phospho-2-dehydro-3-deoxy-D-arabino-heptonate = 3-dehydroquinate + phosphate [RHEA:21968]
Step 3 of 7: 3-dehydroquinate dehydratase (EC 4.2.1.10). Genes: aroQ (FQV27_17920, A0A5C6RQ14), aroQ (FQV27_11700, A0A5C6S2J0)
  3-dehydroquinate = 3-dehydroshikimate + H2O [RHEA:21096]
Step 4 of 7: shikimate dehydrogenase (NADP(+)) (EC 1.1.1.25). Genes: aroE (FQV27_14435, A0A5C6S075)
  shikimate + NADP(+) = 3-dehydroshikimate + NADPH + H(+) [RHEA:17737]
Step 5 of 7: shikimate kinase (EC 2.7.1.71). Genes: aroK (FQV27_01620, A0A5C6S821)
  shikimate + ATP = 3-phosphoshikimate + ADP + H(+) [RHEA:13121]
Step 6 of 7: 3-phosphoshikimate 1-carboxyvinyltransferase (EC 2.5.1.19). Genes: aroA (FQV27_08980, A0A5C6S3Q9)
  3-phosphoshikimate + phosphoenolpyruvate = 5-O-(1-carboxyvinyl)-3-phosphoshikimate + phosphate [RHEA:21256]
Step 7 of 7: chorismate synthase (EC 4.2.3.5). Genes: aroC (FQV27_13690, A0A5C6S0W0)
  5-O-(1-carboxyvinyl)-3-phosphoshikimate = chorismate + phosphate [RHEA:21020]
